Organism: Pan troglodytes

Ligands in cell-cell communication lists:
ALKAL1: listed by ConnectomeDB2025; inferred from the human pair; PMID 26630010, 34646012
ALKAL2: listed by ConnectomeDB2025; inferred from the human pair; PMID 26630010, 34646012
MDK: listed by ConnectomeDB2025; inferred from the human pair; PMID 12122009
PTN: listed by ConnectomeDB2025; inferred from the human pair; PMID 11278720

Receptor: ALK